Pantothenate/CoA biosynthesis in Roseomonas gilardii U14-5

Genome GCF_001941945.1 (Alphaproteobacteria); 5 of 13 orthologous groups present.

- PanE, Ketopantoate reductase (COG1893; EC 1.1.1.169): RGI145_RS11005 (WP_075798364.1, 329 aa)
  (R)-pantoate + NADP(+) = 2-dehydropantoate + NADPH + H(+)
- PanC, Pantothenate synthetase (pantoate--beta-alanine ligase, AMP-forming) (COG0414; EC 6.3.2.1): RGI145_RS24975 (WP_075797900.1, 104 aa)
  (R)-pantoate + beta-alanine + ATP = (R)-pantothenate + AMP + diphosphate + H(+)
- CoaBC, Phosphopantothenoylcysteine synthetase (COG0452; EC 4.1.1.36;EC 6.3.2.5): RGI145_RS12785 (WP_075798654.1, 481 aa)
  N-[(R)-4-phosphopantothenoyl]-L-cysteine + H(+) = (R)-4'-phosphopantetheine + CO2; (R)-4'-phosphopantothenate + L-cysteine + CTP = N-[(R)-4-phosphopantothenoyl]-L-cysteine + CMP + diphosphate + H(+)
- CoaD, Phosphopantetheine adenylyltransferase (COG0669; EC 2.7.7.3): RGI145_RS08700 (WP_075798043.1, 175 aa)
  (R)-4'-phosphopantetheine + ATP + H(+) = 3'-dephospho-CoA + diphosphate
- CoaE, Dephospho-CoA kinase (COG0237; EC 2.7.1.24): RGI145_RS01785 (WP_075796986.1, 212 aa)
  3'-dephospho-CoA + ATP = ADP + CoA + H(+)
Not found in this genome: PanB (COG0413), PanD (COG0853), GadA (COG0076), aPPS (COG1701), CoaA (COG1072), PanK (COG5146), PoK (COG1829), CAB4 (COG1019)
